Chloroalkane and chloroalkene degradation in Pandoraea fibrosis
Subsystem of 1891094.4 (emmamglass/ProbioticsAndWomensHealth), a genome-scale metabolic model of Pandoraea fibrosis. It holds 9 reactions and 24 genes.
The model file names no subsystems; reactions are grouped by the subsystem or pathway that their identifiers have in BiGG, VMH, KEGG or MetaCyc, so a group may be only a fragment of its pathway.
Gene identifiers with a prefix, such as mvn:Mevan_1152, appear to be sequence matches in KEGG and can belong to other species.

reaction | equation | compartment | EC | gene rule | PMID
rxn06926_c: Reduced Ferredoxin:Acetylene Oxidoreductase (Atp-Hydrolysing) | Ethyne + H2O + ATP + H+ + Reducedferredoxin <-> Ethylene + ADP + Phosphate + Oxidizedferredoxin | cytosol | 1.18.6.1 | mvn:Mevan_1152 | -
rxn33272_c: Formaldehyde dehydrogenase | H2O + NAD + Formaldehyde <-> NADH + Formate + 2 H+ | cytosol | 1.2.1.46 | malk:MalAC0309_0109 | -
rxn03669_c: cis-1,3-Dichloropropene chlorohydrolase | cis-1,3-Dichloropropene + H2O <-> H+ + Cl- + cis-3-Chloro-2-propene-1-ol | cytosol | 3.8.1.5 | dia:Dtpsy_1592 | -
rxn03596_c: 1,2-Dichloroethane halidohydrolase | Dutch liquid + H2O <-> 2-Chloroethanol + H+ + Cl- | cytosol | 3.8.1.5 | dia:Dtpsy_1592 | -
rxn03668_c: trans-1,3-Dichloropropene chlorohydrolase | trans-1,3-Dichloropropene + H2O <-> trans-3-Chloro-2-propene-1-ol + H+ + Cl- | cytosol | 3.8.1.5 | dia:Dtpsy_1592 | -
rxn03597_c: 2-Chloroethanol:Cytochrome C Oxidoreductase | 2-Chloroethanol + Pyrroloquinoline-quinone -> 2-Chloroethanal + PQQH2 | cytosol | 1.1.2.8 | mad:HP15_3160 | -
rxn03598_c: Chloroacetaldehyde:NAD+ oxidoreductase | 2-Chloroethanal + H2O + NAD <-> Chloroacetic acid + NADH + 2 H+ | cytosol | 1.2.1.-, 1.2.1.3 | pfib:PI93_010870 or pfib:PI93_016285 or pfib:PI93_004755 or bxe:Bxe_A0172 or pfib:PI93_021620 or cnc:CNE_BB1p05400 or sld:T261_0279 or pfib:PI93_021125 or ctt:CtCNB1_3907 or pfib:PI93_002975 | -
rxn14089_c: cis-3-Chloro-2-propene-1-ol:NAD+ oxidoreductase | cis-3-Chloro-2-propene-1-ol + NAD <-> cis-3-Chloroallyl aldehyde + NADH + H+ | cytosol | 1.1.1.1 | reh:H16_B0517 or rme:Rmet_4943 or pfib:PI93_005710 or cpra:CPter91_4523 or rle:pRL120602 or rpa:RPA2018 or rpc:RPC_2974 or trb:HB776_18375 or pfib:PI93_007475 or reh:H16_B1699 | -
rxn06890_c: rxn06890 | H2O + cis-3-Chloroallyl aldehyde -> cis-3-Chloroacrylic acid + 3 H+ | cytosol | 1.2.1.3 | pfib:PI93_010870 or pfib:PI93_016285 or pfib:PI93_004755 or bxe:Bxe_A0172 or pfib:PI93_021620 or cnc:CNE_BB1p05400 or sld:T261_0279 or pfib:PI93_021125 or ctt:CtCNB1_3907 or pfib:PI93_002975 | -

Genes: reh:H16_B0517, rme:Rmet_4943, pfib:PI93_005710, cpra:CPter91_4523, rle:pRL120602, rpa:RPA2018, rpc:RPC_2974, trb:HB776_18375, pfib:PI93_007475, reh:H16_B1699, pfib:PI93_010870, pfib:PI93_016285, pfib:PI93_004755, bxe:Bxe_A0172, pfib:PI93_021620, cnc:CNE_BB1p05400, sld:T261_0279, pfib:PI93_021125, ctt:CtCNB1_3907, pfib:PI93_002975, mvn:Mevan_1152, malk:MalAC0309_0109, mad:HP15_3160, dia:Dtpsy_1592